# Mycolic acid biosynthesis - Dehalogenimonas formicexedens
KEGG pathway dfo00074
Organism: Dehalogenimonas formicexedens (Prokaryotes > Bacteria > Chloroflexota > Dehalogenimonas)
Genes are placed on KEGG's reference pathway by orthology. The organism may not use every step.
Class: Metabolism > Lipid metabolism

[Reactions]
  Malonyl-CoA + Acyl-carrier protein => Malonyl-[acyl-carrier protein]. Malonyl-CoA + Acyl-carrier protein <=> CoA + Malonyl-[acyl-carrier protein] (R01626, EC 2.3.1.39). Catalysed by [acyl-carrier-protein] S-malonyltransferase: fabD (Dform_01341).
  Apo-[acyl-carrier protein] => Acyl-carrier protein. CoA + Apo-[acyl-carrier protein] <=> Adenosine 3',5'-bisphosphate + Acyl-carrier protein (R01625, EC 2.7.8.7). Catalysed by holo-[acyl-carrier protein] synthase: acpS (Dform_01148).

[Other genes on the map]
  Dform_01344: acyl carrier protein [K02078]
